Lysine degradation - Methylobacillus flagellatus
KEGG pathway mfa00310
Organism: Methylobacillus flagellatus (Prokaryotes > Bacteria > Betaproteobacteria > Methylobacillus)
Projected from a reference pathway through KEGG orthologs, so not all of it need apply to this organism.
Class: Metabolism > Amino acid metabolism

[Reactions]
- Enzyme N6-(dihydrolipoyl)lysine => Enzyme N6-(lipoyl)lysine. Enzyme N6-(dihydrolipoyl)lysine + NAD+ <=> Enzyme N6-(lipoyl)lysine + NADH + H+ (R07618, EC 1.8.1.4). Catalysed by dihydrolipoyl dehydrogenase: Mfla_2076.
- D-Lysine <=> 6-Amino-2-oxohexanoate. D-Lysine + 2-Oxo acid <=> 6-Amino-2-oxohexanoate + D-Amino acid (R02851, EC 2.6.1.21). Catalysed by D-alanine transaminase: Mfla_2498.
